# Photosynthesis > carbon dioxide-bicarbonate interconversion > beta-type carbonic anhydrase

Organism: Brassica napus
Source: MapMan bin assignment (PLAZA 5.0)

Genes assigned to this bin (27):
- A01p04710
- BNapus_Darmor_BZH_scaffold_133p00010
- A07p13810
- C09p75100
- C05p22940
- A02p02710
- A08p17530
- C01p05120
- C01p35790
- A02p16500
- C02p07290
- C06p02430
- A07p36770
- C07p59700
- A06p04760
- C06p44250
- C06p02390
- C07p20280
- C03p61930
- A06p31030
- C06p02420
- A09p41060
- C06p02410
- A05p44510
- A03p62040
- A01p28200
- BNapus_Darmor_BZH_scaffold_119p00010

Identifier: 1.5.2
Parent bin: Photosynthesis > carbon dioxide-bicarbonate interconversion
